Organism: Astatotilapia calliptera. Proteins placed by automatic annotation (unreviewed entries).

Sub-pathway: acetoacetyl-CoA from succinyl-CoA
Step 1 of 1: 3-oxoacid CoA-transferase (EC 2.8.3.5). Genes: ENSACLG00000014769.2 (A0A3P8PXY2)
  a 3-oxo acid + succinyl-CoA = a 3-oxoacyl-CoA + succinate [RHEA:24564]
  acetoacetate + succinyl-CoA = acetoacetyl-CoA + succinate [RHEA:25480]

Pathway: succinyl-CoA degradation (ketone metabolism) in Astatotilapia calliptera.
